Organism: Populus trichocarpa
Source: MapMan bin assignment (PLAZA 5.0)

Genes assigned to this bin (5):
- LOC18104831 (F-box protein GID2)
- LOC7456001 (F-box protein SNE)
- LOC7462857 (F-box protein GID2)
- LOC7464828 (F-box protein At2g27310)
- LOC7480703 (F-box protein At2g27310)

MapMan bin: Phytohormone action > gibberellin > perception and signal transduction > substrate adaptor of SCF ubiquitin ligase (SLY)
Identifier: 11.6.2.3
Parent bin: Phytohormone action > gibberellin > perception and signal transduction
